Fatty acid biosynthesis in Pseudomonas arsenicoxydans

Class: Lipid metabolism. Proteins placed by automatic annotation (unreviewed entries).

Member: enoyl-[acyl-carrier-protein] reductase (NADH) (EC 1.3.1.9). Genes: CUN61_18420 (A0A1H0MI85)
  a 2,3-saturated acyl-[ACP] + NAD(+) = a (2E)-enoyl-[ACP] + NADH + H(+) [RHEA:10240]
Member: 3-hydroxyacyl-[acyl-carrier-protein] dehydratase (EC 4.2.1.59); trans-2-decenoyl-[acyl-carrier-protein] isomerase (EC 5.3.3.14). Genes: fabA (CUN61_28035, A0A1H0SCA5)
  a (3R)-hydroxyacyl-[ACP] = a (2E)-enoyl-[ACP] + H2O [RHEA:13097]
  (3R)-hydroxydecanoyl-[ACP] = (2E)-decenoyl-[ACP] + H2O [RHEA:41860]
  (2E)-decenoyl-[ACP] = (3Z)-decenoyl-[ACP] [RHEA:23568]
Member: 3-oxoacyl-[acyl-carrier-protein] reductase (EC 1.1.1.100). Genes: fabG (CUN61_27735, A0A1H0S7G4)
  a (3R)-hydroxyacyl-[ACP] + NADP(+) = a 3-oxoacyl-[ACP] + NADPH + H(+) [RHEA:17397]
Member: beta-ketoacyl-[acyl-carrier-protein] synthase I (EC 2.3.1.41). Genes: CUN61_28040 (A0A4P6G7K3)
  a fatty acyl-[ACP] + malonyl-[ACP] + H(+) = a 3-oxoacyl-[ACP] + holo-[ACP] + CO2 [RHEA:22836]
  (3Z)-decenoyl-[ACP] + malonyl-[ACP] + H(+) = 3-oxo-(5Z)-dodecenoyl-[ACP] + holo-[ACP] + CO2 [RHEA:54940]
Member: beta-ketoacyl-[acyl-carrier-protein] synthase I (EC 2.3.1.41); beta-ketoacyl-[acyl-carrier-protein] synthase II (EC 2.3.1.179). Genes: fabF (CUN61_27725, A0A4P6GAJ4), fabF (CUN61_27230, A0A4P6GP33)
  a fatty acyl-[ACP] + malonyl-[ACP] + H(+) = a 3-oxoacyl-[ACP] + holo-[ACP] + CO2 [RHEA:22836]
  (9Z)-hexadecenoyl-[ACP] + malonyl-[ACP] + H(+) = 3-oxo-(11Z)-octadecenoyl-[ACP] + holo-[ACP] + CO2 [RHEA:55040]
Other members. Genes: acpP (CUN61_27730, A0A1H0S7D1), accB (CUN61_01630, A0A4P6FVK8), CUN61_02725 (A0A4P6FVN5), CUN61_02740 (A0A4P6FZ27), CUN61_15050 (A0A4P6G6T1)
